# Phenylalanine metabolism - Methanolobus mangrovi
KEGG pathway mmav00360
Organism: Methanolobus mangrovi (Prokaryotes > Archaea > Methanobacteriota > Methanolobus)
Genes are placed on KEGG's reference pathway by orthology. The organism may not use every step.
Class: Metabolism > Amino acid metabolism

Reactions:
Phenylacetic acid => Phenylacetyl-CoA. ATP + Phenylacetic acid + CoA <=> AMP + Diphosphate + Phenylacetyl-CoA (R02539, EC 6.2.1.30). Catalysed by phenylacetate-CoA ligase: RE476_01165, RE476_03180, RE476_04235, RE476_04620.
trans-Cinnamate => Phenylpropanoate. Phenylpropanoate + NAD+ <=> trans-Cinnamate + NADH + H+ (R02252, EC 1.3.1.31). Catalysed by 2-enoate reductase: RE476_04170.
Phenylacetyl-CoA => Phenylacetic acid. Phenylacetyl-CoA + H2O <=> Phenylacetic acid + CoA (R09840, EC 3.1.2.-). Catalysed by acyl-CoA thioesterase: RE476_03190.
Phenylpyruvate <=> L-Phenylalanine. L-Phenylalanine + 2-Oxoglutarate <=> Phenylpyruvate + L-Glutamate (R00694, EC 2.6.1.1, 2.6.1.9). Catalysed by aspartate aminotransferase: RE476_02040, RE476_09735; histidinol-phosphate aminotransferase: hisC (RE476_12320).
